IMP biosynthesis via de novo pathway in Thermoanaerobacter thermocopriae

Class: Purine metabolism. Proteins placed by automatic annotation (unreviewed entries).

Sub-pathway: IMP from 5-formamido-1-(5-phospho-D-ribosyl)imidazole-4-carboxamide
Step 1 of 1: IMP cyclohydrolase (EC 3.5.4.10); phosphoribosylaminoimidazolecarboxamide formyltransferase (EC 2.1.2.3). Genes: purH (Thit_0576, D3T7E5)
  IMP + H2O = 5-formamido-1-(5-phospho-D-ribosyl)imidazole-4-carboxamide [RHEA:18445]
  (6R)-10-formyltetrahydrofolate + 5-amino-1-(5-phospho-beta-D-ribosyl)imidazole-4-carboxamide = 5-formamido-1-(5-phospho-D-ribosyl)imidazole-4-carboxamide + (6S)-5,6,7,8-tetrahydrofolate [RHEA:22192]

Sub-pathway: N(1)-(5-phospho-D-ribosyl)glycinamide from 5-phospho-alpha-D-ribose 1-diphosphate
Step 1 of 2: amidophosphoribosyltransferase (EC 2.4.2.14). Genes: purF (Thit_0573, D3T7E2)
  5-phospho-beta-D-ribosylamine + L-glutamate + diphosphate = 5-phospho-alpha-D-ribose 1-diphosphate + L-glutamine + H2O [RHEA:14905]
Step 2 of 2: phosphoribosylamine--glycine ligase (EC 6.3.4.13). Genes: purD (Thit_0577, D3T7E6)
  5-phospho-beta-D-ribosylamine + glycine + ATP = N(1)-(5-phospho-beta-D-ribosyl)glycinamide + ADP + phosphate + H(+) [RHEA:17453]

Sub-pathway: N(2)-formyl-N(1)-(5-phospho-D-ribosyl)glycinamide from N(1)-(5-phospho-D-ribosyl)glycinamide (10-formyl THF route)
Step 1 of 1: phosphoribosylglycinamide formyltransferase 1 (EC 2.1.2.2). Genes: purN (Thit_0575, D3T7E4)
  N(1)-(5-phospho-beta-D-ribosyl)glycinamide + (6R)-10-formyltetrahydrofolate = N(2)-formyl-N(1)-(5-phospho-beta-D-ribosyl)glycinamide + (6S)-5,6,7,8-tetrahydrofolate + H(+) [RHEA:15053]

Sub-pathway: 5-amino-1-(5-phospho-D-ribosyl)imidazole from N(2)-formyl-N(1)-(5-phospho-D-ribosyl)glycinamide
Step 1 of 2: phosphoribosylformylglycinamidine synthase (EC 6.3.5.3). Genes: purS (Thit_0570, D3T7D9), purL (Thit_0572, D3T7E1)
  N(2)-formyl-N(1)-(5-phospho-beta-D-ribosyl)glycinamide + L-glutamine + ATP + H2O = 2-formamido-N(1)-(5-O-phospho-beta-D-ribosyl)acetamidine + L-glutamate + ADP + phosphate + H(+) [RHEA:17129]
Step 1 of 2: phosphoribosylformylglycinamidine synthase (EC 6.3.5.3); glutaminase (EC 3.5.1.2). Genes: purQ (Thit_0571, D3T7E0)
  N(2)-formyl-N(1)-(5-phospho-beta-D-ribosyl)glycinamide + L-glutamine + ATP + H2O = 2-formamido-N(1)-(5-O-phospho-beta-D-ribosyl)acetamidine + L-glutamate + ADP + phosphate + H(+) [RHEA:17129]
  L-glutamine + H2O = L-glutamate + NH4(+) [RHEA:15889]
Step 2 of 2: phosphoribosylformylglycinamidine cyclo-ligase (EC 6.3.3.1). Genes: purM (Thit_0574, D3T7E3)
  2-formamido-N(1)-(5-O-phospho-beta-D-ribosyl)acetamidine + ATP = 5-amino-1-(5-phospho-beta-D-ribosyl)imidazole + ADP + phosphate + H(+) [RHEA:23032]

Sub-pathway: 5-amino-1-(5-phospho-D-ribosyl)imidazole-4-carboxylate from 5-amino-1-(5-phospho-D-ribosyl)imidazole (N5-CAIR route)
Step 2 of 2: 5-(carboxyamino)imidazole ribonucleotide mutase (EC 5.4.99.18). Genes: purE (Thit_0568, D3T7D7)
  5-carboxyamino-1-(5-phospho-D-ribosyl)imidazole + H(+) = 5-amino-1-(5-phospho-D-ribosyl)imidazole-4-carboxylate [RHEA:13193]

Sub-pathway: 5-amino-1-(5-phospho-D-ribosyl)imidazole-4-carboxamide from 5-amino-1-(5-phospho-D-ribosyl)imidazole-4-carboxylate
Step 1 of 2: phosphoribosylaminoimidazolesuccinocarboxamide synthase (EC 6.3.2.6). Genes: purC (Thit_0569, D3T7D8)
  5-amino-1-(5-phospho-D-ribosyl)imidazole-4-carboxylate + L-aspartate + ATP = (2S)-2-[5-amino-1-(5-phospho-beta-D-ribosyl)imidazole-4-carboxamido]succinate + ADP + phosphate + 2 H(+) [RHEA:22628]
Step 2 of 2: adenylosuccinate lyase (EC 4.3.2.2). Genes: Thit_1161 (D3T8Z3)
  N(6)-(1,2-dicarboxyethyl)-AMP = fumarate + AMP [RHEA:16853]
  (2S)-2-[5-amino-1-(5-phospho-beta-D-ribosyl)imidazole-4-carboxamido]succinate = 5-amino-1-(5-phospho-beta-D-ribosyl)imidazole-4-carboxamide + fumarate [RHEA:23920]
